RNA biosynthesis > RNA polymerase II-dependent transcription > transcription elongation > ELONGATOR transcription elongation complex > component ELP4
Amborella trichopoda, MapMan bin assignment (PLAZA 5.0)

Identifier: 15.3.5.2.4
Parent bin: RNA biosynthesis > RNA polymerase II-dependent transcription > transcription elongation > ELONGATOR transcription elongation complex

Genes assigned to this bin (2):
- ATR0022G031
- ATR1153G009
